Phospholipid metabolism in Asticcacaulis taihuensis

Class: Lipid metabolism. Proteins placed by automatic annotation (unreviewed entries).

Member: acyl phosphate:glycerol-3-phosphate acyltransferase (EC 2.3.1.275). Genes: plsY (SAMN02927928_3360, A0A1G4TA91)
  an acyl phosphate + sn-glycerol 3-phosphate = a 1-acyl-sn-glycero-3-phosphate + phosphate [RHEA:34075]
Member: phosphate acyltransferase (EC 2.3.1.274). Genes: plsX (SAMN02927928_0531, A0A1G4PNH0)
  a fatty acyl-[ACP] + phosphate = an acyl phosphate + holo-[ACP] [RHEA:42292]
